XMP biosynthesis via de novo pathway in Dyadobacter psychrotolerans

Class: Purine metabolism. Proteins placed by automatic annotation (unreviewed entries).

Sub-pathway: XMP from IMP
Step 1 of 1: IMP dehydrogenase (EC 1.1.1.205). Genes: guaB (E0F88_22965, A0A4R5DIZ2)
  IMP + NAD(+) + H2O = XMP + NADH + H(+) [RHEA:11708]
